L-tyrosine biosynthesis in Aliidiomarina taiwanensis

Class: Amino-acid biosynthesis. Proteins placed by automatic annotation (unreviewed entries).

Other members. Genes: tyrA (CWE15_02795, A0A432X9L3)
